Serotonin biosynthesis in Lophotis ruficrista

Class: Aromatic compound metabolism. Proteins placed by automatic annotation (unreviewed entries).

Sub-pathway: serotonin from L-tryptophan
Step 1 of 2: tryptophan 5-monooxygenase (EC 1.14.16.4). Genes: Tph1 (LOPRUF_R00350, A0A7K8JP07), Tph2 (LOPRUF_R02431, A0A7K8K5G5)
  (6R)-L-erythro-5,6,7,8-tetrahydrobiopterin + L-tryptophan + O2 = 5-hydroxy-L-tryptophan + (4aS,6R)-4a-hydroxy-L-erythro-5,6,7,8-tetrahydrobiopterin [RHEA:16709]
